Organism: Acidobacterium capsulatum ATCC 51196. Proteins placed by automatic annotation (unreviewed entries).

Member: anhydro-N-acetylmuramic acid kinase (EC 2.7.1.170). Genes: anmK (ACP_0718, C1F258)
  1,6-anhydro-N-acetyl-beta-muramate + ATP + H2O = N-acetyl-D-muramate 6-phosphate + ADP + H(+) [RHEA:24952]

Pathway: 1,6-anhydro-N-acetylmuramate degradation (amino-sugar metabolism) in Acidobacterium capsulatum ATCC 51196.
